EMBL GEMs Thermus antranikianii DSM 12462: Nucleotide Metabolism
Organism: Thermus antranikianii DSM 12462
3 reactions and 3 genes.
The model file names no subsystems; reactions are grouped by the subsystem or pathway that their identifiers have in BiGG, VMH, KEGG or MetaCyc, so a group may be only a fragment of its pathway.

1. Adenylate kinase (Inorganic triphosphate) (ADK2), EC 2.7.4.3
   AMP + Inorganic triphosphate <=> ADP + Diphosphate  (cytosol)
   Genes: WP_028493547.1

2. CTP synthase  NH3 (CTPS1), EC 6.3.4.2
   ATP + Ammonium + UTP => ADP + CTP + 2 H+ + Phosphate  (cytosol)
   Genes: WP_028493457.1

3. 5-Methylcytosine aminohydrolase (MCSNAH), EC 3.5.4.1
   H+ + H2O + 5-Methylcytosine <=> Ammonium + Thymine  (cytosol)
   Genes: WP_083964871.1

Genes: WP_028493547.1, WP_028493457.1, WP_083964871.1